Biotin biosynthesis in Rhizobium grahamii CCGE 502

Class: Cofactor biosynthesis. Proteins placed by automatic annotation (unreviewed entries).

Sub-pathway: 7,8-diaminononanoate from 8-amino-7-oxononanoate (SAM route)
Step 1 of 1: adenosylmethionine--8-amino-7-oxononanoate transaminase (EC 2.6.1.62). Genes: bioA (RGCCGE502_29458, S3I598)
  (8S)-8-amino-7-oxononanoate + S-adenosyl-L-methionine = S-adenosyl-4-methylsulfanyl-2-oxobutanoate + (7R,8S)-7,8-diammoniononanoate [RHEA:16861]

Sub-pathway: biotin from 7,8-diaminononanoate
Step 1 of 2: dethiobiotin synthase (EC 6.3.3.3). Genes: bioD (RGCCGE502_29453, S3H749)
  (7R,8S)-7,8-diammoniononanoate + CO2 + ATP = (4R,5S)-dethiobiotin + ADP + phosphate + 3 H(+) [RHEA:15805]
  (7R,8S)-8-amino-7-(carboxyamino)nonanoate + ATP = (4R,5S)-dethiobiotin + ADP + phosphate + H(+) [RHEA:63684]
Step 2 of 2: biotin synthase (EC 2.8.1.6). Genes: bioB (RGCCGE502_29443, S3H954)
  (4R,5S)-dethiobiotin + (sulfur carrier)-SH + 2 reduced [2Fe-2S]-[ferredoxin] + 2 S-adenosyl-L-methionine = (sulfur carrier)-H + biotin + 2 5'-deoxyadenosine + 2 L-methionine + 2 oxidized [2Fe-2S]-[ferredoxin] [RHEA:22060]

Not placed at a step:
Member. Genes: bioZ (RGCCGE502_29463, S3H7Y4)
  malonyl-[ACP] + an acyl-CoA + H(+) = a 3-oxoacyl-[ACP] + CO2 + CoA [RHEA:44448]
  glutaryl-CoA + malonyl-[ACP] + H(+) = 3-oxo-6-carboxyhexanoyl-[ACP] + CO2 + CoA [RHEA:67904]
